Pathway: Drug metabolism - cytochrome P450 - Xanthomonas cannabis DAR41331
KEGG pathway xcd00982
Organism: Xanthomonas cannabis DAR41331
Projected from a reference pathway through KEGG orthologs, so not all of it need apply to this organism.
Only part of this genome's gene assignments is listed here.
Class: Metabolism > Xenobiotics biodegradation and metabolism

Reactions
* Aldophosphamide => Alcophosphamide. Aldophosphamide + NADH + H+ <=> Alcophosphamide + NAD+ (R08281, EC 1.1.1.1). Catalysed by S-(hydroxymethyl)glutathione dehydrogenase / alcohol dehydrogenase: RZV17_03375.
* 2-Phenyl-1,3-propanediol monocarbamate => 3-Carbamoyl-2-phenylpropionaldehyde. 2-Phenyl-1,3-propanediol monocarbamate + NAD+ <=> 3-Carbamoyl-2-phenylpropionaldehyde + NADH + H+ (R08306, EC 1.1.1.1). Catalysed by S-(hydroxymethyl)glutathione dehydrogenase / alcohol dehydrogenase: RZV17_03375.
* 4-Hydroxy-5-phenyltetrahydro-1,3-oxazin-2-one => 5-Phenyl-1,3-oxazinane-2,4-dione. 4-Hydroxy-5-phenyltetrahydro-1,3-oxazin-2-one + NAD+ <=> 5-Phenyl-1,3-oxazinane-2,4-dione + NADH + H+ (R08310, EC 1.1.1.1). Catalysed by S-(hydroxymethyl)glutathione dehydrogenase / alcohol dehydrogenase: RZV17_03375.
